Nutrient uptake > nitrogen assimilation > nitrate assimilation
Manihot esculenta, MapMan bin assignment (MapMan store resource 540)

Identifier: 25.1.3
Parent bin: Nutrient uptake > nitrogen assimilation
Child terms with annotated genes: Nutrient uptake > nitrogen assimilation > nitrate assimilation > nitrate reductase (3); Nutrient uptake > nitrogen assimilation > nitrate assimilation > nitrite reductase (1)

Nutrient uptake > nitrogen assimilation > nitrate assimilation > nitrate reductase (3):
manes.s076800, manes.s076700, manes.s112700

Nutrient uptake > nitrogen assimilation > nitrate assimilation > nitrite reductase (1):
LOC110624907
